Organism: Daucus carota subsp. Sativus
Source: CarrotCyc enzyme list, placed on PMN pathways by enzyme name (computationally predicted pathway/genome database)

Reactions in order:
1. uracil + NADPH + H+ => 5,6-dihydrouracil + NADP+ (EC 1.3.1.2)
   no enzyme is linked to this step in the database
2. H2O + 5,6-dihydrouracil => H+ + 3-ureidopropanoate (EC 3.5.2.2)
   enzyme: dihydropyrimidinase, encoded by DCAR_003532, DCAR_023830
3. 3-ureidopropanoate + H2O + 2 H+ => β-alanine + ammonium + CO2 (EC 3.5.1.6)
   no enzyme is linked to this step in the database

Genes (2): DCAR_003532, DCAR_023830

This is the pathway uracil degradation I (reductive)

Identifier: PWY-3982
Synonyms: β-alanine biosynthesis
Pathway class: β Alanine Biosynthesis; Uracil Degradation
Linked pathways: uracil -> pyrimidine deoxyribonucleosides degradation
Evidence in the reference record: computational

Summary (from the reference record of this pathway):
General Information: Pyrimidines can be catabolized through three different pathways. The best characterized is the reductive pathway (this pathway and thymine degradation(reductive)) in which pyrimidines are reduced toβ-amino acids, CO2 and ammonia. The pathway is found in mammals, microorganisms and plants [PMID 13428755, 13416173, 8650301]. The oxidative pathway is only found in a few bacterial species and has not been characterized nearly as well. In it uracil is converted to urea and malonate via barbiturate [PMID 12981104, 14955523]. A third pathway has recently been discovered in E. coli and other bacteria, but has not been characterized yet [PMID 16540542]. β-alanine is a central component of (R)-pantothenate and γ-butyrobetaine biosynthesis. In bacteria the synthesis of β-alanine occurs through the decarboxylation of L-aspartate. This route of biosynthesis however appears to be unique to prokaryotes and absent in eukaryotes. In several plants species as well as mammals β-alanine was shown to be derived from the degradation of uracil [PMID 8650301]. Radiotracer experiments in germinating grains of Triticum sativum and whole plants of Limonium latifolium showed that uracil can be efficiently converted to the β-alanine. Experiments in Arabidopsis plants indicate that pyrimidine degradation may play an important role in re-allocating nitrogen stored in pyrimidines to general nitrogen metabolism pathways under conditions of low nitrogen [PMID 19413687]. In Arabidopsis thaliana: In Arabidopsis thaliana, at least three different enzymes have been linked to this pathway based on mutant phenotypes. Mutant plants (pyd1, pyd2, and pyd3) have increased levels of uracil and decreased release of labeled CO2 from C14-labeled uracil [PMID 19413687]. Furthermore, pyd2 and pyd3 mutants cannot survive on uracil as their sole nitrogen source indicating that these two enzymes are required for uracil catabolism. pyd1 mutants can survive on uracil and have a higher fraction of labeled uracil metabolized than the other two mutants suggesting that another may catalyze the first reaction in the pathway or that an alternative route of uracil degradation that still includes the second and and third reactions shown in this pathway [PMID 19413687]. Transcripts of all three Arabidopsis genes associated with this pathway (PYD1, 2, and 3), are up-regulated by growth under low nitrogen conditions or in the presence of high levels of uracil [PMID 19413687]. Currently, very little is known about the sub-cellular compartmentation of this pathway. But, the finding that PYD1 localizes to the plastid, PYD2 to the secretory system, and PYD3 to the cytosol indicates that this degradation pathway may be associated with more than one organelle [PMID 19413687] and that various intermediates may need to be transported during the catabolic process.
